Organism: Dyella monticola. Proteins placed by automatic annotation (unreviewed entries).

Sub-pathway: lipid IV(A) from (3R)-3-hydroxytetradecanoyl-[acyl-carrier-protein] and UDP-N-acetyl-alpha-D-glucosamine
Step 1 of 6: acyl-[acyl-carrier-protein]--UDP-N-acetylglucosamine O-acyltransferase (EC 2.3.1.129). Genes: lpxA (DWU98_11965, A0A370WYJ9)
  a (3R)-hydroxyacyl-[ACP] + UDP-N-acetyl-alpha-D-glucosamine = a UDP-3-O-[(3R)-3-hydroxyacyl]-N-acetyl-alpha-D-glucosamine + holo-[ACP] [RHEA:67812]
Step 2 of 6: UDP-3-O-acyl-N-acetylglucosamine deacetylase (EC 3.5.1.108). Genes: lpxC (DWU98_00135, A0A370X7M0)
  a UDP-3-O-[(3R)-3-hydroxyacyl]-N-acetyl-alpha-D-glucosamine + H2O = a UDP-3-O-[(3R)-3-hydroxyacyl]-alpha-D-glucosamine + acetate [RHEA:67816]
Step 4 of 6: UDP-2,3-diacylglucosamine diphosphatase (EC 3.6.1.54). Genes: lpxH (DWU98_11025, A0A370WYK2)
  UDP-2-N,3-O-bis[(3R)-3-hydroxytetradecanoyl]-alpha-D-glucosamine + H2O = 2-N,3-O-bis[(3R)-3-hydroxytetradecanoyl]-alpha-D-glucosaminyl 1-phosphate + UMP + 2 H(+) [RHEA:25213]
Step 6 of 6: tetraacyldisaccharide 4'-kinase (EC 2.7.1.130). Genes: lpxK (DWU98_14105, A0A370WWW8)
  a lipid A disaccharide + ATP = a lipid IVA + ADP + H(+) [RHEA:67840]

Pathway: lipid IV(A) biosynthesis (glycolipid biosynthesis) in Dyella monticola.
